L-arginine biosynthesis in Acinetobacter equi

Class: Amino-acid biosynthesis. Proteins placed by automatic annotation (unreviewed entries).

Sub-pathway: N(2)-acetyl-L-ornithine from L-glutamate
Step 1 of 4: amino-acid N-acetyltransferase (EC 2.3.1.1). Genes: argA (AOY20_04255, A0A0N9V6D7)
  L-glutamate + acetyl-CoA = N-acetyl-L-glutamate + CoA + H(+) [RHEA:24292]
Step 1 of 4: amino-acid N-acetyltransferase (EC 2.3.1.1); glutamate N-acetyltransferase (EC 2.3.1.35). Genes: argJ (AOY20_06680, A0A0N9V7U6)
  L-glutamate + acetyl-CoA = N-acetyl-L-glutamate + CoA + H(+) [RHEA:24292]
  N(2)-acetyl-L-ornithine + L-glutamate = N-acetyl-L-glutamate + L-ornithine [RHEA:15349]
Step 2 of 4: acetylglutamate kinase (EC 2.7.2.8). Genes: argB (AOY20_07030, A0A0N9W2S9)
  N-acetyl-L-glutamate + ATP = N-acetyl-L-glutamyl 5-phosphate + ADP [RHEA:14629]
Step 3 of 4: N-acetyl-gamma-glutamyl-phosphate reductase (EC 1.2.1.38). Genes: argC (AOY20_11615, A0A0N9W391)
  N-acetyl-L-glutamate 5-semialdehyde + phosphate + NADP(+) = N-acetyl-L-glutamyl 5-phosphate + NADPH + H(+) [RHEA:21588]
Step 4 of 4: acetylornithine transaminase (EC 2.6.1.11). Genes: argD (AOY20_08550, A0A0N9V8R8), argD (AOY20_02695, A0A0N9VZ49)
  N(2)-acetyl-L-ornithine + 2-oxoglutarate = N-acetyl-L-glutamate 5-semialdehyde + L-glutamate [RHEA:18049]

Sub-pathway: carbamoyl phosphate from bicarbonate
Step 1 of 1: carbamoyl-phosphate synthase (glutamine-hydrolyzing) (EC 6.3.5.5). Genes: carA (AOY20_00240, A0A0N9VA18)
  hydrogencarbonate + L-glutamine + 2 ATP + H2O = carbamoyl phosphate + L-glutamate + 2 ADP + phosphate + 2 H(+) [RHEA:18633]
  L-glutamine + H2O = L-glutamate + NH4(+) [RHEA:15889]
Step 1 of 1: carbamoyl-phosphate synthase (glutamine-hydrolyzing) (EC 6.3.5.5); carbamoyl-phosphate synthase (ammonia) (EC 6.3.4.16). Genes: carB (AOY20_00245, A0A0N9VXV8)
  hydrogencarbonate + L-glutamine + 2 ATP + H2O = carbamoyl phosphate + L-glutamate + 2 ADP + phosphate + 2 H(+) [RHEA:18633]
  hydrogencarbonate + NH4(+) + 2 ATP = carbamoyl phosphate + 2 ADP + phosphate + 2 H(+) [RHEA:18029]

Sub-pathway: L-arginine from L-ornithine and carbamoyl phosphate
Step 2 of 3: argininosuccinate synthase (EC 6.3.4.5). Genes: argG (AOY20_12885, A0A0N9VY63)
  L-citrulline + L-aspartate + ATP = 2-(N(omega)-L-arginino)succinate + AMP + diphosphate + H(+) [RHEA:10932]
Step 3 of 3: argininosuccinate lyase (EC 4.3.2.1). Genes: argH (AOY20_02895, A0A0N9VMH2)
  2-(N(omega)-L-arginino)succinate = fumarate + L-arginine [RHEA:24020]
